Pathway: Phosphotransferase system (PTS) - Actinobacillus pleuropneumoniae L20 (serotype 5b)
KEGG pathway apl02060
Organism: Actinobacillus pleuropneumoniae L20 (serotype 5b) (Prokaryotes > Bacteria > other Gammaproteobacteria > Actinobacillus)
Projected from a reference pathway through KEGG orthologs, so not all of it need apply to this organism.
Class: Environmental Information Processing > Membrane transport

[Interactions and regulation (reference wiring, genes placed by orthology)]
* ptsI activates ptsH by phosphorylation.
* ptsH activates crr, ptsB, mtlA, the complex of ptnD/APL_1660 [manZ] + ptnC/APL_1661 [manY] + APL_1391 [manX]/APL_1662 [manX] and the complex of ulaA + ulaC + ulaA/sgaB by phosphorylation.
* crr is linked to D-Glucose 6-phosphate (relation type not given).
* The complex of ptnD/APL_1660 [manZ] + ptnC/APL_1661 [manY] + APL_1391 [manX]/APL_1662 [manX] is linked to D-Mannose 6-phosphate (relation type not given).
* crr is linked to Maltose 6'-phosphate/D-Glucose 6-phosphate (relation type not given).
* ptsB is linked to Sucrose 6-phosphate (relation type not given).
* crr is linked to Arbutin 6-phosphate/Salicin 6-phosphate/6-Phospho-beta-D-glucosyl-(1,4)-D-glucose (relation type not given).
* crr is linked to N-Acetylmuramic acid 6-phosphate (relation type not given).
* crr is linked to alpha,alpha'-Trehalose 6-phosphate (relation type not given).
* mtlA is linked to D-Mannitol 1-phosphate (relation type not given).
* The complex of ulaA + ulaC + ulaA/sgaB is linked to L-Ascorbate 6-phosphate (relation type not given).
* ptsI activates fruB/ptsH by phosphorylation.
* fruB/ptsH activates fruA by phosphorylation.
* D-Glucose is linked to crr (relation type not given).
* D-Mannose is linked to the complex of ptnD/APL_1660 [manZ] + ptnC/APL_1661 [manY] + APL_1391 [manX]/APL_1662 [manX] (relation type not given).
* fruK is linked to beta-D-Fructose 1,6-bisphosphate (relation type not given).
* Maltose/D-Glucose is linked to crr (relation type not given).
* Sucrose is linked to ptsB (relation type not given).
* Arbutin/Salicin/Cellobiose is linked to crr (relation type not given).
* Nitrogen is linked to ptsN (relation type not given).
* alpha,alpha-Trehalose is linked to crr (relation type not given).
* N-Acetylmuramate is linked to crr (relation type not given).
* Mannitol is linked to mtlA (relation type not given).
* Ascorbate is linked to the complex of ulaA + ulaC + ulaA/sgaB (relation type not given).

[Genes]
* ptsI (APL_1323): phosphoenolpyruvate-protein phosphotransferase [K08483; EC 2.7.3.9]
* ptsH (APL_1322): PTS system phosphocarrier protein HPr [K02784]
* crr (APL_1324): glucose-specific phosphotransferase enzyme IIA component [K02777; EC 2.7.1.-]
* ptsB (APL_1319): PTS system sucrose-specific EIIBC component [K02810; EC 2.7.1.211]
* mtlA (APL_1630): PTS system mannitol-specific EIICBA component [K02800; EC 2.7.1.197]
* APL_1391: PTS system mannose-specific EIIAB component [K02794; EC 2.7.1.191]
* APL_1662: PTS system mannose-specific EIIAB component [K02794; EC 2.7.1.191]
* ptnC (APL_1392): mannose permease IIC component [K02795]
* APL_1661: mannose permease IIC component [K02795]
* ptnD (APL_1393): mannose permease IID component [K02796]
* APL_1660: mannose permease IID component [K02796]
* ulaC (APL_1699): Ascorbate-specific phosphotransferase enzyme IIA component [K02821; EC 2.7.1.194]
* ulaA (APL_1700): Predicted ascorbate-specific permease IIC component [K02822, K03475; EC 2.7.1.194]
* sgaB (APL_1715): Phosphotransferase system, galactitol-specific IIB component [K02822; EC 2.7.1.194]
* ulaA (APL_1714): ascorbate-specific permease IIC component UlaA [K03475]
* fruB (APL_0345): multiphosphoryl transfer protein [K11183; EC 2.7.1.202]
* fruA (APL_0343): PTS system fructose-specific EIIBC component [K02770; EC 2.7.1.202]
* fruK (APL_0344): 1-phosphofructokinase [K00882; EC 2.7.1.56]
* ptsN (APL_0335): PTS system, nitrogen regulatory IIA-like protein [K02806; EC 2.7.1.-]
